CTP biosynthesis via de novo pathway in Melissococcus plutonius ATCC 35311

Class: Pyrimidine metabolism. Proteins placed by automatic annotation (unreviewed entries).

Sub-pathway: UDP from UMP (UMPK route)
Step 1 of 1: UMP kinase (EC 2.7.4.22). Genes: pyrH (MPTP_1219, F3YAZ2)
  UMP + ATP = UDP + ADP [RHEA:24400]

Sub-pathway: CTP from UDP
Step 2 of 2: CTP synthase (glutamine hydrolyzing) (EC 6.3.4.2). Genes: pyrG (MPTP_1021, F3YAF1)
  UTP + L-glutamine + ATP + H2O = CTP + L-glutamate + ADP + phosphate + 2 H(+) [RHEA:26426]
  L-glutamine + H2O = L-glutamate + NH4(+) [RHEA:15889]
  UTP + NH4(+) + ATP = CTP + ADP + phosphate + 2 H(+) [RHEA:16597]
